Photosynthesis > photophosphorylation > ATP synthase complex > assembly > assembly factor (CGL160)
Digitaria exilis, MapMan bin assignment (PLAZA 5.0)

Identifier: 1.1.9.3.1
Parent bin: Photosynthesis > photophosphorylation > ATP synthase complex > assembly

Genes assigned to this bin (1):
- Dexi5A01G0022960
